Organism: Secundilactobacillus folii. Proteins placed by automatic annotation (unreviewed entries).

Sub-pathway: XMP from xanthine
Step 1 of 1: xanthine phosphoribosyltransferase (EC 2.4.2.22). Genes: xpt (GM612_04715, A0A7X2XUK1)
  XMP + diphosphate = xanthine + 5-phospho-alpha-D-ribose 1-diphosphate [RHEA:10800]

Pathway: XMP biosynthesis via salvage pathway (purine metabolism) in Secundilactobacillus folii.
